Fatty acid biosynthesis - Flavobacterium sangjuense
KEGG pathway fsn00061
Organism: Flavobacterium sangjuense (Prokaryotes > Bacteria > Bacteroidota > Flavobacterium)
Derived from the reference map by orthology, which does not show that the pathway is active here.
Class: Metabolism > Lipid metabolism

Fatty acid biosynthesis, elongation (module M00083, complete in this genome):
Step 1: Acetyl-[acyl-carrier protein] + Malonyl-[acyl-carrier protein] => Acetoacetyl-[acp]. Acetyl-[acyl-carrier protein] + Malonyl-[acyl-carrier protein] <=> Acetoacetyl-[acp] + CO2 + Acyl-carrier protein (R04355, EC 2.3.1.179). Catalysed by 3-oxoacyl-[acyl-carrier-protein] synthase II: fabF_1 (GS03_00484).
Step 2: Acetoacetyl-[acp] <=> (3R)-3-Hydroxybutanoyl-[acyl-carrier protein]. (3R)-3-Hydroxybutanoyl-[acyl-carrier protein] + NADP+ <=> Acetoacetyl-[acp] + NADPH + H+ (R04533, EC 1.1.1.100). Catalysed by 3-oxoacyl-[acyl-carrier protein] reductase: fabG (GS03_02129), GS03_02167.
Step 3: (3R)-3-Hydroxybutanoyl-[acyl-carrier protein] <=> But-2-enoyl-[acyl-carrier protein]. (3R)-3-Hydroxybutanoyl-[acyl-carrier protein] <=> But-2-enoyl-[acyl-carrier protein] + H2O (R04428, EC 4.2.1.59). Catalysed by UDP-3-O-[3-hydroxymyristoyl] N-acetylglucosamine deacetylase / 3-hydroxyacyl-[acyl-carrier-protein] dehydratase: GS03_02144.
Step 4: But-2-enoyl-[acyl-carrier protein] <=> Butyryl-[acp]. Butyryl-[acp] + NAD+ <=> But-2-enoyl-[acyl-carrier protein] + NADH + H+ (R04429, EC 1.3.1.9). Catalysed by enoyl-[acyl-carrier protein] reductase / trans-2-enoyl-CoA reductase (NAD+): fabV (GS03_01917); enoyl-[acyl-carrier protein] reductase II: GS03_01231.
Step 5: Butyryl-[acp] + Malonyl-[acyl-carrier protein] => 3-Oxohexanoyl-[acp]. Butyryl-[acp] + Malonyl-[acyl-carrier protein] <=> 3-Oxohexanoyl-[acp] + CO2 + Acyl-carrier protein (R04952, EC 2.3.1.179). Catalysed by 3-oxoacyl-[acyl-carrier-protein] synthase II: fabF_1.
Step 6: 3-Oxohexanoyl-[acp] <=> (3R)-3-Hydroxyhexanoyl-[acyl-carrier protein]. (3R)-3-Hydroxyhexanoyl-[acyl-carrier protein] + NADP+ <=> 3-Oxohexanoyl-[acp] + NADPH + H+ (R04953, EC 1.1.1.100). Catalysed by 3-oxoacyl-[acyl-carrier protein] reductase: fabG, GS03_02167.
Step 7: (3R)-3-Hydroxyhexanoyl-[acyl-carrier protein] <=> trans-Hex-2-enoyl-[acp]. (3R)-3-Hydroxyhexanoyl-[acyl-carrier protein] <=> trans-Hex-2-enoyl-[acp] + H2O (R04954, EC 4.2.1.59). Catalysed by UDP-3-O-[3-hydroxymyristoyl] N-acetylglucosamine deacetylase / 3-hydroxyacyl-[acyl-carrier-protein] dehydratase: GS03_02144.
Step 8: trans-Hex-2-enoyl-[acp] <=> Hexanoyl-[acp]. Hexanoyl-[acp] + NAD+ <=> trans-Hex-2-enoyl-[acp] + NADH + H+ (R04955, EC 1.3.1.9). Catalysed by enoyl-[acyl-carrier protein] reductase / trans-2-enoyl-CoA reductase (NAD+): fabV; enoyl-[acyl-carrier protein] reductase II: GS03_01231.
Step 9: Hexanoyl-[acp] + Malonyl-[acyl-carrier protein] => 3-Oxooctanoyl-[acp]. Hexanoyl-[acp] + Malonyl-[acyl-carrier protein] <=> 3-Oxooctanoyl-[acp] + CO2 + Acyl-carrier protein (R04957, EC 2.3.1.179). Catalysed by 3-oxoacyl-[acyl-carrier-protein] synthase II: fabF_1.
Step 10: 3-Oxooctanoyl-[acp] <=> (3R)-3-Hydroxyoctanoyl-[acyl-carrier protein]. (3R)-3-Hydroxyoctanoyl-[acyl-carrier protein] + NADP+ <=> 3-Oxooctanoyl-[acp] + NADPH + H+ (R04536, EC 1.1.1.100). Catalysed by 3-oxoacyl-[acyl-carrier protein] reductase: fabG, GS03_02167.
Step 11: (3R)-3-Hydroxyoctanoyl-[acyl-carrier protein] <=> trans-Oct-2-enoyl-[acp]. (3R)-3-Hydroxyoctanoyl-[acyl-carrier protein] <=> trans-Oct-2-enoyl-[acp] + H2O (R04537, EC 4.2.1.59). Catalysed by UDP-3-O-[3-hydroxymyristoyl] N-acetylglucosamine deacetylase / 3-hydroxyacyl-[acyl-carrier-protein] dehydratase: GS03_02144.
Step 12: trans-Oct-2-enoyl-[acp] <=> Octanoyl-[acp]. Octanoyl-[acp] + NAD+ <=> trans-Oct-2-enoyl-[acp] + NADH + H+ (R04958, EC 1.3.1.9). Catalysed by enoyl-[acyl-carrier protein] reductase / trans-2-enoyl-CoA reductase (NAD+): fabV; enoyl-[acyl-carrier protein] reductase II: GS03_01231.
Step 13: Octanoyl-[acp] + Malonyl-[acyl-carrier protein] => 3-Oxodecanoyl-[acp]. Octanoyl-[acp] + Malonyl-[acyl-carrier protein] <=> 3-Oxodecanoyl-[acp] + CO2 + Acyl-carrier protein (R04960, EC 2.3.1.179). Catalysed by 3-oxoacyl-[acyl-carrier-protein] synthase II: fabF_1.
Step 14: 3-Oxodecanoyl-[acp] <=> (3R)-3-Hydroxydecanoyl-[acyl-carrier protein]. (3R)-3-Hydroxydecanoyl-[acyl-carrier protein] + NADP+ <=> 3-Oxodecanoyl-[acp] + NADPH (R04534, EC 1.1.1.100). Catalysed by 3-oxoacyl-[acyl-carrier protein] reductase: fabG, GS03_02167.
Step 15: (3R)-3-Hydroxydecanoyl-[acyl-carrier protein] <=> trans-Dec-2-enoyl-[acp]. (3R)-3-Hydroxydecanoyl-[acyl-carrier protein] <=> trans-Dec-2-enoyl-[acp] + H2O (R04535, EC 4.2.1.59). Catalysed by UDP-3-O-[3-hydroxymyristoyl] N-acetylglucosamine deacetylase / 3-hydroxyacyl-[acyl-carrier-protein] dehydratase: GS03_02144.
Step 16: trans-Dec-2-enoyl-[acp] <=> Decanoyl-[acp]. Decanoyl-[acp] + NAD+ <=> trans-Dec-2-enoyl-[acp] + NADH + H+ (R04961, EC 1.3.1.9). Catalysed by enoyl-[acyl-carrier protein] reductase / trans-2-enoyl-CoA reductase (NAD+): fabV; enoyl-[acyl-carrier protein] reductase II: GS03_01231.
Step 17: Decanoyl-[acp] + Malonyl-[acyl-carrier protein] => 3-Oxododecanoyl-[acp]. Decanoyl-[acp] + Malonyl-[acyl-carrier protein] <=> 3-Oxododecanoyl-[acp] + CO2 + Acyl-carrier protein (R04963, EC 2.3.1.179). Catalysed by 3-oxoacyl-[acyl-carrier-protein] synthase II: fabF_1.
Step 18: 3-Oxododecanoyl-[acp] <=> (3R)-3-Hydroxydodecanoyl-[acyl-carrier protein]. (3R)-3-Hydroxydodecanoyl-[acyl-carrier protein] + NADP+ <=> 3-Oxododecanoyl-[acp] + NADPH + H+ (R04964, EC 1.1.1.100). Catalysed by 3-oxoacyl-[acyl-carrier protein] reductase: fabG, GS03_02167.
Step 19: (3R)-3-Hydroxydodecanoyl-[acyl-carrier protein] <=> trans-Dodec-2-enoyl-[acp]. (3R)-3-Hydroxydodecanoyl-[acyl-carrier protein] <=> trans-Dodec-2-enoyl-[acp] + H2O (R04965, EC 4.2.1.59). Catalysed by UDP-3-O-[3-hydroxymyristoyl] N-acetylglucosamine deacetylase / 3-hydroxyacyl-[acyl-carrier-protein] dehydratase: GS03_02144.
Step 20: trans-Dodec-2-enoyl-[acp] <=> Dodecanoyl-[acyl-carrier protein]. Dodecanoyl-[acyl-carrier protein] + NAD+ <=> trans-Dodec-2-enoyl-[acp] + NADH + H+ (R04724, EC 1.3.1.9). Catalysed by enoyl-[acyl-carrier protein] reductase / trans-2-enoyl-CoA reductase (NAD+): fabV; enoyl-[acyl-carrier protein] reductase II: GS03_01231.
Step 21: Dodecanoyl-[acyl-carrier protein] + Malonyl-[acyl-carrier protein] => 3-Oxotetradecanoyl-[acp]. Dodecanoyl-[acyl-carrier protein] + Malonyl-[acyl-carrier protein] <=> 3-Oxotetradecanoyl-[acp] + CO2 + Acyl-carrier protein (R04726, EC 2.3.1.179). Catalysed by 3-oxoacyl-[acyl-carrier-protein] synthase II: fabF_1.
Step 22: 3-Oxotetradecanoyl-[acp] <=> (3R)-3-Hydroxytetradecanoyl-[acyl-carrier protein]. (3R)-3-Hydroxytetradecanoyl-[acyl-carrier protein] + NADP+ <=> 3-Oxotetradecanoyl-[acp] + NADPH + H+ (R04566, EC 1.1.1.100). Catalysed by 3-oxoacyl-[acyl-carrier protein] reductase: fabG, GS03_02167.
Step 23: (3R)-3-Hydroxytetradecanoyl-[acyl-carrier protein] <=> trans-Tetradec-2-enoyl-[acp]. (3R)-3-Hydroxytetradecanoyl-[acyl-carrier protein] <=> trans-Tetradec-2-enoyl-[acp] + H2O (R04568, EC 4.2.1.59). Catalysed by UDP-3-O-[3-hydroxymyristoyl] N-acetylglucosamine deacetylase / 3-hydroxyacyl-[acyl-carrier-protein] dehydratase: GS03_02144.
Step 24: trans-Tetradec-2-enoyl-[acp] <=> Tetradecanoyl-[acp]. Tetradecanoyl-[acp] + NAD+ <=> trans-Tetradec-2-enoyl-[acp] + NADH + H+ (R04966, EC 1.3.1.9). Catalysed by enoyl-[acyl-carrier protein] reductase / trans-2-enoyl-CoA reductase (NAD+): fabV; enoyl-[acyl-carrier protein] reductase II: GS03_01231.
Step 25: Tetradecanoyl-[acp] + Malonyl-[acyl-carrier protein] => 3-Oxohexadecanoyl-[acp]. Tetradecanoyl-[acp] + Malonyl-[acyl-carrier protein] <=> 3-Oxohexadecanoyl-[acp] + CO2 + Acyl-carrier protein (R04968, EC 2.3.1.179). Catalysed by 3-oxoacyl-[acyl-carrier-protein] synthase II: fabF_1.
Step 26: 3-Oxohexadecanoyl-[acp] <=> (3R)-3-Hydroxypalmitoyl-[acyl-carrier protein]. (3R)-3-Hydroxypalmitoyl-[acyl-carrier protein] + NADP+ <=> 3-Oxohexadecanoyl-[acp] + NADPH + H+ (R04543, EC 1.1.1.100). Catalysed by 3-oxoacyl-[acyl-carrier protein] reductase: fabG, GS03_02167.
Step 27: (3R)-3-Hydroxypalmitoyl-[acyl-carrier protein] <=> trans-Hexadec-2-enoyl-[acp]. (3R)-3-Hydroxypalmitoyl-[acyl-carrier protein] <=> trans-Hexadec-2-enoyl-[acp] + H2O (R04544, EC 4.2.1.59). Catalysed by UDP-3-O-[3-hydroxymyristoyl] N-acetylglucosamine deacetylase / 3-hydroxyacyl-[acyl-carrier-protein] dehydratase: GS03_02144.
Step 28: trans-Hexadec-2-enoyl-[acp] <=> Hexadecanoyl-[acp]. Hexadecanoyl-[acp] + NAD+ <=> trans-Hexadec-2-enoyl-[acp] + NADH + H+ (R04969, EC 1.3.1.9). Catalysed by enoyl-[acyl-carrier protein] reductase / trans-2-enoyl-CoA reductase (NAD+): fabV; enoyl-[acyl-carrier protein] reductase II: GS03_01231.

Fatty acid biosynthesis, initiation (module M00082, complete in this genome):
Step 1: Acetyl-CoA <=> Malonyl-CoA. ATP + Acetyl-CoA + HCO3- <=> ADP + Orthophosphate + Malonyl-CoA (R00742, EC 6.4.1.2). Catalysed by acetyl-CoA carboxylase, biotin carboxylase subunit: accC (GS03_00432); acetyl-CoA carboxylase carboxyl transferase subunit alpha: accA (GS03_02508); acetyl-CoA carboxylase carboxyl transferase subunit beta: accD (GS03_00997); acetyl-CoA carboxylase biotin carboxyl carrier protein: accB (GS03_00433).
Step 2: Malonyl-CoA => Malonyl-[acyl-carrier protein]. Malonyl-CoA + Acyl-carrier protein <=> CoA + Malonyl-[acyl-carrier protein] (R01626, EC 2.3.1.39). Catalysed by [acyl-carrier-protein] S-malonyltransferase: fabD (GS03_00250).
Step 3: From the substrate of step 1: Acetyl-CoA => Acetyl-[acyl-carrier protein]. Reaction R01624. No gene is listed for this step.
Step 4: Acetyl-[acyl-carrier protein] + Malonyl-[acyl-carrier protein] => Acetoacetyl-[acp]. Reaction R04355 (fabF_1), as in step 1 of module M00083.
  Alternative to steps 3-4: Acetyl-CoA + Malonyl-[acyl-carrier protein] => Acetoacetyl-[acp]. Acetyl-CoA + Malonyl-[acyl-carrier protein] <=> Acetoacetyl-[acp] + CoA + CO2 (R10707, EC 2.3.1.180). Catalysed by 3-oxoacyl-[acyl-carrier-protein] synthase III: fabH_1 (GS03_00434), fabH_2 (GS03_01147), fabH_3 (GS03_02655).

Further reactions:
  Hexadecanoic acid => Palmitoyl-CoA. ATP + Hexadecanoic acid + CoA <=> AMP + Palmitoyl-CoA + Diphosphate (R01280, EC 6.2.1.3). Catalysed by long-chain-fatty-acid---CoA ligase: GS03_02009.
  Acyl-[acyl-carrier protein] + Malonyl-[acyl-carrier protein] => 3-Oxoacyl-[acyl-carrier protein]. Acyl-[acyl-carrier protein] + Malonyl-[acyl-carrier protein] <=> 3-Oxoacyl-[acyl-carrier protein] + CO2 + Acyl-carrier protein (R02768, EC 2.3.1.179). Catalysed by 3-oxoacyl-[acyl-carrier-protein] synthase II: fabF_1.
  3-Oxoacyl-[acyl-carrier protein] <=> (3R)-3-Hydroxyacyl-[acyl-carrier protein]. (3R)-3-Hydroxyacyl-[acyl-carrier protein] + NADP+ <=> 3-Oxoacyl-[acyl-carrier protein] + NADPH + H+ (R02767, EC 1.1.1.100). Catalysed by 3-oxoacyl-[acyl-carrier protein] reductase: fabG, GS03_02167.
  (3R)-3-Hydroxyacyl-[acyl-carrier protein] <=> trans-2,3-Dehydroacyl-[acyl-carrier protein]. (3R)-3-Hydroxyacyl-[acyl-carrier protein] <=> trans-2,3-Dehydroacyl-[acyl-carrier protein] + H2O (R10208, EC 4.2.1.59). Catalysed by UDP-3-O-[3-hydroxymyristoyl] N-acetylglucosamine deacetylase / 3-hydroxyacyl-[acyl-carrier-protein] dehydratase: GS03_02144.
  trans-2,3-Dehydroacyl-[acyl-carrier protein] <=> Acyl-[acyl-carrier protein]. Acyl-[acyl-carrier protein] + NAD+ <=> trans-2,3-Dehydroacyl-[acyl-carrier protein] + NADH + H+ (R01403, EC 1.3.1.9). Catalysed by enoyl-[acyl-carrier protein] reductase / trans-2-enoyl-CoA reductase (NAD+): fabV; enoyl-[acyl-carrier protein] reductase II: GS03_01231.
  Hexadecanoyl-[acp] + Malonyl-[acyl-carrier protein] => 3-Oxostearoyl-[acp]. Hexadecanoyl-[acp] + Malonyl-[acyl-carrier protein] <=> 3-Oxostearoyl-[acp] + Acyl-carrier protein + CO2 (R07762, EC 2.3.1.179). Catalysed by 3-oxoacyl-[acyl-carrier-protein] synthase II: fabF_1.
  3-Oxostearoyl-[acp] <=> (3R)-3-Hydroxyoctadecanoyl-[acyl-carrier protein]. 3-Oxostearoyl-[acp] + NADPH + H+ <=> (3R)-3-Hydroxyoctadecanoyl-[acyl-carrier protein] + NADP+ (R07763, EC 1.1.1.100). Catalysed by 3-oxoacyl-[acyl-carrier protein] reductase: fabG, GS03_02167.
  (2E)-Octadecenoyl-[acp] <=> Octadecanoyl-[acyl-carrier protein]. (2E)-Octadecenoyl-[acp] + NADH + H+ <=> Octadecanoyl-[acyl-carrier protein] + NAD+ (R07765, EC 1.3.1.9). Catalysed by enoyl-[acyl-carrier protein] reductase II: GS03_01231.
  Octadecanoyl-[acyl-carrier protein] => Oleoyl-[acyl-carrier protein]. Octadecanoyl-[acyl-carrier protein] + 2 Reduced ferredoxin + Oxygen + 2 H+ <=> Oleoyl-[acyl-carrier protein] + 2 Oxidized ferredoxin + 2 H2O (R03370, EC 1.14.19.2). Catalysed by acyl-[acyl-carrier protein] desaturase: desA1 (GS03_00663).
  Hexadecanoyl-[acp] => Hexadecenoyl-[acyl-carrier protein]. Hexadecanoyl-[acp] + 2 Reduced ferredoxin + Oxygen + 2 H+ <=> Hexadecenoyl-[acyl-carrier protein] + 2 Oxidized ferredoxin + 2 H2O (R08161, EC 1.14.19.2). Catalysed by acyl-[acyl-carrier protein] desaturase: desA1.
  Long-chain fatty acid => Long-chain acyl-CoA. ATP + Long-chain fatty acid + CoA <=> AMP + Diphosphate + Long-chain acyl-CoA (R00390, EC 6.2.1.3). Catalysed by long-chain-fatty-acid---CoA ligase: GS03_02009.

Other genes on the map:
  acpP (GS03_00483): Acyl carrier protein AcpP [K02078]

Modules complete in this genome:
  beta-Oxidation, acyl-CoA synthesis (M00086)
  Fatty acid biosynthesis, initiation (M00082)
  Fatty acid biosynthesis, elongation (M00083)
